Integrated stress response (ISR) signaling pathway - Prosthecochloris aestuarii
KEGG pathway paa04156
Organism: Prosthecochloris aestuarii (Prokaryotes > Bacteria > Chlorobiota > Prosthecochloris)
Projected from a reference pathway through KEGG orthologs, so not all of it need apply to this organism.
Class: Cellular Processes > Cell growth and death

[Genes]
  Paes_0911: heat shock protein Hsp90 [K04079]
  Paes_R0024: tRNA-Met [K14230]
  Paes_R0037: tRNA-Met [K14230]
  Paes_R0038: tRNA-Met [K14230]
  Paes_R0042: tRNA-Met [K14230]
  Paes_0755: chaperone protein DnaK [K04043]
  Paes_0680: chaperonin GroEL [K04077; EC 5.6.1.7]
